# Folate biosynthesis - Sulfuricaulis limicola
KEGG pathway slim00790
Organism: Sulfuricaulis limicola (Prokaryotes > Bacteria > other Gammaproteobacteria > Sulfuricaulis)
Projected from a reference pathway through KEGG orthologs, so not all of it need apply to this organism.
Class: Metabolism > Metabolism of cofactors and vitamins

## Tetrahydrofolate biosynthesis, GTP => THF (module M00126, complete in this genome)
(1) GTP => Formamidopyrimidine nucleoside triphosphate. GTP + H2O <=> Formamidopyrimidine nucleoside triphosphate (R00428, EC 3.5.4.16). Catalysed by GTP cyclohydrolase IB: SCL_2120.
(2) Formamidopyrimidine nucleoside triphosphate => 2,5-Diaminopyrimidine nucleoside triphosphate. Formamidopyrimidine nucleoside triphosphate + H2O <=> 2,5-Diaminopyrimidine nucleoside triphosphate + Formate (R05046, EC 3.5.4.16). Catalysed by GTP cyclohydrolase IB: SCL_2120.
(3) 2,5-Diaminopyrimidine nucleoside triphosphate <=> 2,5-Diamino-6-(5'-triphosphoryl-3',4'-trihydroxy-2'-oxopentyl)-amino-4-oxopyrimidine (R05048, EC 3.5.4.16). Catalysed by GTP cyclohydrolase IB: SCL_2120.
(4) 2,5-Diamino-6-(5'-triphosphoryl-3',4'-trihydroxy-2'-oxopentyl)-amino-4-oxopyrimidine => 7,8-Dihydroneopterin 3'-triphosphate. 7,8-Dihydroneopterin 3'-triphosphate + H2O <=> 2,5-Diamino-6-(5'-triphosphoryl-3',4'-trihydroxy-2'-oxopentyl)-amino-4-oxopyrimidine (R04639, EC 3.5.4.16). Catalysed by GTP cyclohydrolase IB: SCL_2120.
(5) 7,8-Dihydroneopterin 3'-triphosphate => Dihydroneopterin phosphate. 7,8-Dihydroneopterin 3'-triphosphate + H2O <=> Dihydroneopterin phosphate + Diphosphate (R04638, EC 3.6.1.67). Catalysed by dihydroneopterin triphosphate diphosphatase: SCL_2260.
(6) Dihydroneopterin phosphate => 7,8-Dihydroneopterin. Reaction R04621. No gene is listed for this step.
(7) 7,8-Dihydroneopterin => 6-(Hydroxymethyl)-7,8-dihydropterin. 7,8-Dihydroneopterin <=> Glycolaldehyde + 6-(Hydroxymethyl)-7,8-dihydropterin (R03504, EC 4.1.2.25). Catalysed by 7,8-dihydroneopterin aldolase/epimerase/oxygenase: SCL_0172.
(8) 6-(Hydroxymethyl)-7,8-dihydropterin => 6-Hydroxymethyl-7,8-dihydropterin diphosphate. ATP + 6-(Hydroxymethyl)-7,8-dihydropterin <=> AMP + 6-Hydroxymethyl-7,8-dihydropterin diphosphate (R03503, EC 2.7.6.3). Catalysed by 2-amino-4-hydroxy-6-hydroxymethyldihydropteridine diphosphokinase: SCL_0171, SCL_1068.
(9) From the product of step 7: 6-(Hydroxymethyl)-7,8-dihydropterin => Dihydropteroate. 6-(Hydroxymethyl)-7,8-dihydropterin + 4-Aminobenzoate <=> Dihydropteroate + H2O (R03066, EC 2.5.1.15). Catalysed by dihydropteroate synthase: SCL_2072.
(10) From the product of step 8: 6-Hydroxymethyl-7,8-dihydropterin diphosphate => Dihydropteroate. 6-Hydroxymethyl-7,8-dihydropterin diphosphate + 4-Aminobenzoate <=> Diphosphate + Dihydropteroate (R03067, EC 2.5.1.15). Catalysed by dihydropteroate synthase: SCL_2072.
(11) Dihydropteroate => Dihydrofolate. ATP + Dihydropteroate + L-Glutamate <=> ADP + Orthophosphate + Dihydrofolate (R02237, EC 6.3.2.12, 6.3.2.17). Catalysed by dihydrofolate synthase / folylpolyglutamate synthase: SCL_0582.
(12) Dihydrofolate <=> Tetrahydrofolate. Tetrahydrofolate + NAD+ <=> Dihydrofolate + NADH + H+ (R00936, EC 1.5.1.3). Catalysed by dihydrofolate reductase: SCL_1885. Alternatively: Tetrahydrofolate + NADP+ <=> Dihydrofolate + NADPH + H+ (R00939, EC 1.5.1.3). Catalysed by dihydrofolate reductase: SCL_1885.

## Molybdenum cofactor biosynthesis, GTP => molybdenum cofactor (module M00880, complete in this genome)
(1) GTP => (8S)-3',8-Cyclo-7,8-dihydroguanosine 5'-triphosphate. GTP + S-Adenosyl-L-methionine + Reduced acceptor <=> (8S)-3',8-Cyclo-7,8-dihydroguanosine 5'-triphosphate + 5'-Deoxyadenosine + L-Methionine + Acceptor (R09394, EC 4.1.99.22). Catalysed by GTP 3',8-cyclase: SCL_1162.
(2) (8S)-3',8-Cyclo-7,8-dihydroguanosine 5'-triphosphate => Precursor Z. (8S)-3',8-Cyclo-7,8-dihydroguanosine 5'-triphosphate + H2O <=> Precursor Z + Diphosphate (R11372, EC 4.6.1.17). Catalysed by cyclic pyranopterin monophosphate synthase: SCL_0230.
(3) Precursor Z => Molybdopterin. Precursor Z + 2 Thiocarboxy-[sulfur-carrier protein] <=> Molybdopterin + 2 Sulfur-carrier protein (R09395, EC 2.8.1.12). Catalysed by molybdopterin synthase catalytic subunit: SCL_2470.
(4) Molybdopterin => Adenylated molybdopterin. ATP + Molybdopterin <=> Diphosphate + Adenylated molybdopterin (R09726, EC 2.7.7.75). Catalysed by molybdopterin adenylyltransferase: SCL_0231.
(5) Adenylated molybdopterin => Molybdoenzyme molybdenum cofactor. Adenylated molybdopterin + Molybdate <=> Molybdoenzyme molybdenum cofactor + AMP + H2O (R09735, EC 2.10.1.1). Catalysed by molybdopterin molybdotransferase: SCL_0234.

## PreQ1 biosynthesis, GTP => 7-Aminomethyl-7-deazaguanine (module M00988, partly present)
(1) GTP => Formamidopyrimidine nucleoside triphosphate. Reaction R00428 (SCL_2120), as in step 1 of module M00126.
(2) Formamidopyrimidine nucleoside triphosphate => 2,5-Diaminopyrimidine nucleoside triphosphate. Reaction R05046 (SCL_2120), as in step 2 of module M00126.
(3) 2,5-Diaminopyrimidine nucleoside triphosphate => 2,5-Diamino-6-(5'-triphosphoryl-3',4'-trihydroxy-2'-oxopentyl)-amino-4-oxopyrimidine. Reaction R05048 (SCL_2120), as in step 3 of module M00126.
(4) 2,5-Diamino-6-(5'-triphosphoryl-3',4'-trihydroxy-2'-oxopentyl)-amino-4-oxopyrimidine => 7,8-Dihydroneopterin 3'-triphosphate. Reaction R04639 (SCL_2120), as in step 4 of module M00126.
(5) 7,8-Dihydroneopterin 3'-triphosphate => 6-Carboxy-5,6,7,8-tetrahydropterin. 7,8-Dihydroneopterin 3'-triphosphate + H2O <=> 6-Carboxy-5,6,7,8-tetrahydropterin + Acetaldehyde + Triphosphate (R09959, EC 4.1.2.50). Catalysed by 6-pyruvoyltetrahydropterin/6-carboxytetrahydropterin synthase: SCL_1063.
(6) 6-Carboxy-5,6,7,8-tetrahydropterin => 7-Carboxy-7-carbaguanine. 6-Carboxy-5,6,7,8-tetrahydropterin <=> 7-Carboxy-7-carbaguanine + Ammonia (R10002, EC 4.3.99.3). Catalysed by 7-carboxy-7-deazaguanine synthase: SCL_2246.
(7) 7-Carboxy-7-carbaguanine => 7-Cyano-7-carbaguanine. 2 ATP + Ammonia + 7-Carboxy-7-carbaguanine <=> 2 AMP + 2 Diphosphate + 7-Cyano-7-carbaguanine (R09978, EC 6.3.4.20). Catalysed by 7-cyano-7-deazaguanine synthase: SCL_2245.
(8) 7-Cyano-7-carbaguanine => 7-Aminomethyl-7-carbaguanine. Reaction R07605. No gene is listed for this step.

## Further reactions
* GTP => 2,5-Diamino-6-(5-phospho-D-ribosylamino)pyrimidin-4(3H)-one. GTP + 4 H2O <=> Formate + 2,5-Diamino-6-(5-phospho-D-ribosylamino)pyrimidin-4(3H)-one + 2 Orthophosphate (R00425, EC 3.5.4.25). Catalysed by 3,4-dihydroxy 2-butanone 4-phosphate synthase / GTP cyclohydrolase II: SCL_1139.
* 7,8-Dihydroneopterin 3'-triphosphate => 6-Pyruvoyltetrahydropterin. 7,8-Dihydroneopterin 3'-triphosphate <=> 6-Pyruvoyltetrahydropterin + Triphosphate (R04286, EC 4.2.3.12). Catalysed by 6-pyruvoyltetrahydropterin/6-carboxytetrahydropterin synthase: SCL_1063.
* 7,8-Dihydroneopterin => 7,8-Dihydroxanthopterin. 7,8-Dihydroneopterin + Oxygen <=> 7,8-Dihydroxanthopterin + Formate + Glycolaldehyde (R11037, EC 1.13.11.81). Catalysed by 7,8-dihydroneopterin aldolase/epimerase/oxygenase: SCL_0172.
* 7,8-Dihydroneopterin <=> 7,8-Dihydromonapterin (R11073, EC 5.1.99.8). Catalysed by 7,8-dihydroneopterin aldolase/epimerase/oxygenase: SCL_0172.
* Dihydrofolate <=> Folate. Dihydrofolate + NAD+ <=> Folate + NADH + H+ (R02235, EC 1.5.1.3). Catalysed by dihydrofolate reductase: SCL_1885.
* Folate => Tetrahydrofolate. Tetrahydrofolate + 2 NAD+ <=> Folate + 2 NADH + 2 H+ (R00937, EC 1.5.1.3). Catalysed by dihydrofolate reductase: SCL_1885.
* Tetrahydrofolate <=> THF-L-glutamate. ATP + Tetrahydrofolate + L-Glutamate <=> ADP + Orthophosphate + THF-L-glutamate (R00942, EC 6.3.2.17). Catalysed by dihydrofolate synthase / folylpolyglutamate synthase: SCL_0582.
* Folate => Tetrahydrofolate. Tetrahydrofolate + 2 NADP+ <=> Folate + 2 NADPH + 2 H+ (R00940, EC 1.5.1.3). Catalysed by dihydrofolate reductase: SCL_1885.
* Dihydrofolate <=> Folate. Dihydrofolate + NADP+ <=> Folate + NADPH + H+ (R02236, EC 1.5.1.3). Catalysed by dihydrofolate reductase: SCL_1885.
* 4a-Hydroxytetrahydrobiopterin => Dihydrobiopterin. 4a-Hydroxytetrahydrobiopterin <=> Dihydrobiopterin + H2O (R04734, EC 4.2.1.96). Catalysed by 4a-hydroxytetrahydrobiopterin dehydratase: SCL_1654.
* 7,8-Dihydrobiopterin => Tetrahydrobiopterin. Tetrahydrobiopterin + NADP+ <=> 7,8-Dihydrobiopterin + NADPH + H+ (R11765, EC 1.5.1.3, 1.5.1.33). Catalysed by dihydrofolate reductase: SCL_1885; pteridine reductase: SCL_0170.
* Molybdoenzyme molybdenum cofactor => Guanylyl molybdenum cofactor. Molybdoenzyme molybdenum cofactor + GTP <=> Guanylyl molybdenum cofactor + Diphosphate (R11581, EC 2.7.7.77). Catalysed by molybdenum cofactor guanylyltransferase: SCL_0235.
* Molybdoenzyme molybdenum cofactor => Cytidylyl molybdenum cofactor. Molybdoenzyme molybdenum cofactor + CTP <=> Cytidylyl molybdenum cofactor + Diphosphate (R11582, EC 2.7.7.76). Catalysed by molybdenum cofactor cytidylyltransferase: SCL_1412.
* 4-Amino-4-deoxychorismate => 4-Aminobenzoate. 4-Amino-4-deoxychorismate <=> 4-Aminobenzoate + Pyruvate (R05553, EC 4.1.3.38). Catalysed by 4-amino-4-deoxychorismate lyase: SCL_1374.
* Biopterin => Tetrahydrobiopterin. Tetrahydrobiopterin + 2 NADP+ <=> Biopterin + 2 NADPH + 2 H+ (R01812, EC 1.5.1.33). Catalysed by pteridine reductase: SCL_0170.
* Biopterin => 7,8-Dihydrobiopterin. 7,8-Dihydrobiopterin + NADP+ <=> Biopterin + NADPH + H+ (R12644, EC 1.5.1.33). Catalysed by pteridine reductase: SCL_0170.
* Chorismate => 4-Amino-4-deoxychorismate. Chorismate + 2 L-Glutamine + H2O <=> 4-Amino-4-deoxychorismate + 2 L-Glutamate + Ammonia (R12939, EC 2.6.1.123). Catalysed by 4-amino-4-deoxychorismate synthase (2-amino-4-deoxychorismate-forming) component I: SCL_1373.
* THF-polyglutamate <=> THF-polyglutamate. ATP + THF-polyglutamate(n) + L-Glutamate <=> ADP + Orthophosphate + THF-polyglutamate(n+1) (R04241, EC 6.3.2.17). Catalysed by dihydrofolate synthase / folylpolyglutamate synthase: SCL_0582.

## Modules complete in this genome
* Tetrahydrofolate biosynthesis, GTP => THF (M00126)
* Molybdenum cofactor biosynthesis, GTP => molybdenum cofactor (M00880)
